EMBL GEMs Budvicia aquatica DSM 5075 ATCC 35567: Cofactor and Prosthetic Group Biosynthesis
Organism: Budvicia aquatica DSM 5075 ATCC 35567
163 reactions and 163 genes.
The model file names no subsystems; reactions are grouped by the subsystem or pathway that their identifiers have in BiGG, VMH, KEGG or MetaCyc, so a group may be only a fragment of its pathway.

1. 4-amino-4-deoxychorismate synthase (ADCS), EC 2.6.1.85
   Chorismate + L-Glutamine -> 4-amino-4-deoxychorismate + L-Glutamate  (cytosol)
   Genes: WP_029094155.1

2. 4-aminobenzoate synthase (ADCL), EC 4.1.3.38
   4-amino-4-deoxychorismate -> 4-Aminobenzoate + H+ + Pyruvate  (cytosol)
   Genes: WP_029094155.1

3. Dihydropteroate synthase (DHPS2), EC 2.5.1.15
   4-Aminobenzoate + 6-hydroxymethyl-dihydropterin pyrophosphate -> Dihydropteroate + Diphosphate  (cytosol)
   Genes: WP_029094373.1

4. Dihydrofolate synthase (DHFS), EC 6.3.2.17
   ATP + Dihydropteroate + L-Glutamate -> ADP + 7,8-Dihydrofolate + H+ + Phosphate  (cytosol)
   Genes: WP_029094955.1

5. Dihydrofolate reductase (DHFR), EC 1.5.1.3
   7,8-Dihydrofolate + H+ + NADPH <-> NADP+ + 5,6,7,8-Tetrahydrofolate  (cytosol)
   Genes: WP_029093038.1

6. 1-deoxy-D-xylulose 5-phosphate synthase (DXPS), EC 2.2.1.7
   Glyceraldehyde 3-phosphate + H+ + Pyruvate -> CO2 + 1-deoxy-D-xylulose 5-phosphate  (cytosol)
   Genes: WP_029094989.1

7. 1-deoxy-D-xylulose reductoisomerase (DXPRIi), EC 1.1.1.267
   1-deoxy-D-xylulose 5-phosphate + H+ + NADPH -> 2-C-methyl-D-erythritol 4-phosphate + NADP+  (cytosol)
   Genes: WP_029094432.1

8. 2-C-methyl-D-erythritol 4-phosphate cytidylyltransferase (MEPCT), EC 2.7.7.60
   2-C-methyl-D-erythritol 4-phosphate + CTP + H+ -> 4-(cytidine 5'-diphospho)-2-C-methyl-D-erythritol + Diphosphate  (cytosol)
   Genes: WP_084167186.1

9. 4-(cytidine 5'-diphospho)-2-C-methyl-D-erythritol kinase (CDPMEK), EC 2.7.1.148
   4-(cytidine 5'-diphospho)-2-C-methyl-D-erythritol + ATP -> 2-phospho-4-(cytidine 5'-diphospho)-2-C-methyl-D-erythritol + ADP + H+  (cytosol)
   Genes: WP_029092692.1

10. 2-C-methyl-D-erythritol 2,4-cyclodiphosphate synthase (MECDPS), EC 4.6.1.12
   2-phospho-4-(cytidine 5'-diphospho)-2-C-methyl-D-erythritol -> 2-C-methyl-D-erythritol 2,4-cyclodiphosphate + CMP  (cytosol)
   Genes: WP_029096585.1

11. 2C-methyl-D-erythritol 2,4 cyclodiphosphate dehydratase (MECDPDH2)
   2-C-methyl-D-erythritol 2,4-cyclodiphosphate + NADH -> 1-hydroxy-2-methyl-2-(E)-butenyl 4-diphosphate + H2O + NAD+  (cytosol)
   Genes: WP_029096873.1

12. 1-hydroxy-2-methyl-2-(E)-butenyl 4-diphosphate reductase (dmpp) (DMPPS), EC 1.17.1.2
   H+ + 1-hydroxy-2-methyl-2-(E)-butenyl 4-diphosphate + NADH -> Dimethylallyl diphosphate + H2O + NAD+  (cytosol)
   Genes: WP_029093032.1 or WP_029093527.1

13. Dimethylallyltranstransferase (DMATT), EC 2.5.1.1
   Dimethylallyl diphosphate + Isopentenyl diphosphate -> Geranyl diphosphate + Diphosphate  (cytosol)
   Genes: WP_029094988.1

14. Geranyltranstransferase (GRTT), EC 2.5.1.10
   Geranyl diphosphate + Isopentenyl diphosphate -> Farnesyl diphosphate + Diphosphate  (cytosol)
   Genes: WP_029094988.1

15. Heme O synthase (HEMEOS), EC 2.5.1.-
   Farnesyl diphosphate + H2O + Protoheme -> Heme O + Diphosphate  (cytosol)
   Genes: WP_029095178.1

16. Octaprenyl pyrophosphate synthase (OCTDPS), EC 2.5.1.90
   Farnesyl diphosphate + 5 Isopentenyl diphosphate -> All-trans-Octaprenyl diphosphate + 5 Diphosphate  (cytosol)
   Genes: WP_029094363.1

17. 1,4-dihydroxy-2-naphthoate octaprenyltransferase (DHNAOT4), EC 2.5.1.74
   1,4-Dihydroxy-2-naphthoate + H+ + All-trans-Octaprenyl diphosphate -> 2-Demethylmenaquinol 8 + CO2 + Diphosphate  (cytosol)
   Genes: WP_029095426.1

18. S-adenosylmethione:2-demthylmenaquinole methyltransferase (menaquinone 8) (AMMQLT8), EC 2.1.1.163
   2-Demethylmenaquinol 8 + S-Adenosyl-L-methionine -> S-Adenosyl-L-homocysteine + H+ + Menaquinol 8  (cytosol)
   Genes: WP_029093930.1

19. Hydroxybenzoate octaprenyltransferase (HBZOPT), EC 2.5.1.39
   4-Hydroxybenzoate + All-trans-Octaprenyl diphosphate -> 3-Octaprenyl-4-hydroxybenzoate + Diphosphate  (cytosol)
   Genes: WP_051323605.1

20. Octaprenyl-hydroxybenzoate decarboxylase (OPHBDC), EC 4.1.1.98
   3-Octaprenyl-4-hydroxybenzoate + H+ -> 2-Octaprenylphenol + CO2  (cytosol)
   Genes: WP_029093920.1 or WP_029095826.1 or (WP_029093920.1 and WP_029095826.1)

21. 2-Octaprenylphenol hydroxylase (OPHHX)
   2-Octaprenylphenol + 0.5 O2 -> 2-Octaprenyl-6-hydroxyphenol  (cytosol)
   Genes: WP_029093928.1

22. Undecaprenyl diphosphate synthase (UDCPDPS), EC 2.5.1, 2.5.1.31, 2.5.1.
   Farnesyl diphosphate + 8 Isopentenyl diphosphate -> 8 Diphosphate + Undecaprenyl diphosphate  (cytosol)
   Genes: WP_029094433.1

23. Isopentenyl-diphosphate D-isomerase (IPDDI), EC 5.3.3.2
   Isopentenyl diphosphate <-> Dimethylallyl diphosphate  (cytosol)
   Genes: WP_029095106.1 or WP_029095823.1

24. 1-hydroxy-2-methyl-2-(E)-butenyl 4-diphosphate reductase (ipdp) (IPDPS), EC 1.17.1.2
   H+ + 1-hydroxy-2-methyl-2-(E)-butenyl 4-diphosphate + NADH -> H2O + Isopentenyl diphosphate + NAD+  (cytosol)
   Genes: WP_029093032.1 or WP_029093527.1

25. 2C-methyl-D-erythritol 2,4 cyclodiphosphate dehydratase (MECDPDH5)
   2-C-methyl-D-erythritol 2,4-cyclodiphosphate + 2 Flavodoxin reduced + H+ -> 2 Flavodoxin semi oxidized + 1-hydroxy-2-methyl-2-(E)-butenyl 4-diphosphate + H2O  (cytosol)
   Genes: (WP_029094015.1 and WP_029096873.1) or (WP_029094888.1 and WP_029096873.1)

26. Pyridoxine 5'-phosphate synthase (PDX5PS)
   1-deoxy-D-xylulose 5-phosphate + NAD+ + O-Phospho-4-hydroxy-L-threonine -> CO2 + H+ + 2 H2O + NADH + Pyridoxine 5'-phosphate + Phosphate  (cytosol)
   Genes: WP_029096284.1 or (WP_029093042.1 and WP_029096606.1)

27. Pyridoxine 5'-phosphate oxidase (PDX5POi), EC 1.4.3.5
   O2 + Pyridoxine 5'-phosphate -> Hydrogen peroxide + Pyridoxal 5'-phosphate  (cytosol)
   Genes: WP_029094313.1 or WP_029095390.1

28. D-alanine transaminase (ALATA_D2)
   D-Alanine + Pyridoxal 5'-phosphate -> Pyridoxamine 5'-phosphate + Pyruvate  (cytosol)
   Genes: WP_029095027.1 or WP_029096899.1

29. Pyridoxamine 5'-phosphate oxidase (PYAM5PO), EC 1.4.3.5
   H2O + O2 + Pyridoxamine 5'-phosphate -> Hydrogen peroxide + Ammonium + Pyridoxal 5'-phosphate  (cytosol)
   Genes: WP_029094313.1 or WP_029095390.1

30. Alanine transaminase (ALATA_L2)
   L-Alanine + Pyridoxal 5'-phosphate -> Pyridoxamine 5'-phosphate + Pyruvate  (cytosol)
   Genes: WP_029095027.1 or WP_029096899.1

31. Pyridoxal 5-phosphate phosphatase (PYDXPP), EC 3.1.3.74
   H2O + Pyridoxal 5'-phosphate -> Phosphate + Pyridoxal  (cytosol)
   Genes: WP_029093914.1 or WP_029094061.1

32. Pyridoxal kinase (PYDXK), EC 2.7.1.35
   ATP + Pyridoxal -> ADP + H+ + Pyridoxal 5'-phosphate  (cytosol)
   Genes: WP_029095392.1

33. Pyridoxine 5-phosphate phosphatase (PDXPP), EC 3.1.3.74
   H2O + Pyridoxine 5'-phosphate -> Phosphate + Pyridoxine  (cytosol)
   Genes: WP_029094061.1

34. Pyridoxine kinase (PYDXNK), EC 2.7.1.35
   ATP + Pyridoxine -> ADP + H+ + Pyridoxine 5'-phosphate  (cytosol)
   Genes: WP_029095392.1

35. Thiazole phosphate synthesis (THZPSN)
   ATP + L-Cysteine + 1-deoxy-D-xylulose 5-phosphate + L-Tyrosine -> 4-Methyl-5-(2-phosphoethyl)-thiazole + L-Alanine + AMP + CO2 + H+ + H2O + Diphosphate + 4-Hydroxy-benzyl alcohol  (cytosol)
   Genes: WP_029094990.1 or (WP_029094984.1 and WP_029094985.1 and WP_029095658.1 and WP_029095660.1 and WP_029095661.1) or (WP_029094403.1 and WP_029094985.1 and WP_029095659.1 and WP_029095660.1 and WP_029095661.1 and WP_029096891.1) or (WP_029094985.1 and WP_029095658.1 and WP_029095659.1 and WP_029095660.1 and WP_029095661.1 and WP_029096891.1)

36. Thiamine-phosphate diphosphorylase (TMPPP), EC 2.5.1.3
   2-Methyl-4-amino-5-hydroxymethylpyrimidine diphosphate + 4-Methyl-5-(2-phosphoethyl)-thiazole + H+ -> Diphosphate + Thiamin monophosphate  (cytosol)
   Genes: WP_029095657.1

37. Thiamine-phosphate kinase (TMPK), EC 2.7.4.16
   ATP + Thiamin monophosphate -> ADP + Thiamine diphosphate  (cytosol)
   Genes: WP_029094985.1 or WP_029094990.1

38. 2-oxoglutarate decarboxylase (OXGDC2), EC 4.1.1.71
   2-Oxoglutarate + H+ + Thiamine diphosphate -> CO2 + Succinate semialdehyde-thiamin diphosphate anion  (cytosol)
   Genes: WP_029094160.1

39. 2-succinyl-6-hydroxy-2,4-cyclohexadiene 1-carboxylate synthase (SHCHCS2)
   Isochorismate + Succinate semialdehyde-thiamin diphosphate anion -> 2-Succinyl-6-hydroxy-2,4-cyclohexadiene-1-carboxylate + Pyruvate + Thiamine diphosphate  (cytosol)
   Genes: WP_029094160.1

40. O-succinylbenzoate-CoA synthase (SUCBZS), EC 4.2.1.113
   2-Succinyl-6-hydroxy-2,4-cyclohexadiene-1-carboxylate -> H2O + O-Succinylbenzoate  (cytosol)
   Genes: WP_029094157.1 or WP_029096258.1

41. O-succinylbenzoate-CoA ligase (SUCBZL), EC 6.2.1.26
   ATP + CoA + O-Succinylbenzoate -> AMP + Diphosphate + O-Succinylbenzoyl-CoA  (cytosol)
   Genes: WP_029094156.1 or WP_029095707.1 or WP_051323226.1

42. 1,4-dihydroxy-2-napthoyl-CoA synthase (DHNCOAS)
   H+ + O-Succinylbenzoyl-CoA -> 1,4-dihydroxy-2-napthoyl-CoA + H2O  (cytosol)
   Genes: WP_029094158.1

43. 1,4-dihydroxy-2-napthoyl-CoA thioesterase (DHNCOAT)
   1,4-dihydroxy-2-napthoyl-CoA + H2O -> CoA + 1,4-Dihydroxy-2-naphthoate + H+  (cytosol)
   Genes: WP_029094039.1

44. Naphthoate synthase (NPHS), EC 4.1.3.36
   O-Succinylbenzoyl-CoA -> CoA + 1,4-Dihydroxy-2-naphthoate  (cytosol)
   Genes: WP_029094158.1 or WP_029095631.1

45. Thiamin pyrophosphatase (TDP), EC 3.6.1.15
   H2O + Thiamine diphosphate -> H+ + Phosphate + Thiamin monophosphate  (cytosol)
   Genes: WP_029094551.1

46. Thiazole phosphate synthesis (THZPSN3)
   ATP + Dehydroglycine + 1-deoxy-D-xylulose 5-phosphate + H+ + IscS with bound sulfur + NADPH -> 4-Methyl-5-(2-phosphoethyl)-thiazole + AMP + CO2 + 2 H2O + IscS sulfur acceptor protein + NADP+ + Diphosphate  (cytosol)
   Genes: (WP_029094403.1 and WP_029094985.1 and WP_029095659.1 and WP_029095661.1 and WP_029096891.1) or (WP_029094985.1 and WP_029095658.1 and WP_029095659.1 and WP_029095661.1 and WP_029096891.1)

47. ISC Cysteine desulfuration (ICYSDS)
   L-Cysteine + IscS sulfur acceptor protein -> L-Alanine + IscS with bound sulfur  (cytosol)
   Genes: WP_029096891.1

48. ISC [2Fe-2S] regeneration (I2FE2SR)
   [2Fe-1S] desulfurated iron-sulfur cluster + IscS with bound sulfur + IscU scaffold protein -> 4 H+ + IscS sulfur acceptor protein + IscU with bound [2Fe-2S] cluster  (cytosol)
   Genes: WP_029096890.1 and WP_029096891.1

49. ISC [2Fe-2S] Synthesis II (I2FE2SS2)
   FADH2 + 2 Fe2+ + 2 IscS with bound sulfur + IscU with bound [2Fe-2S] cluster -> FAD + 6 H+ + 2 IscS sulfur acceptor protein + IscU with two bound [2Fe-2S] clusters  (cytosol)
   Genes: WP_029095473.1 and WP_029096890.1 and WP_029096891.1

50. ISC [4Fe-4S] Reduction (I4FE4SR)
   FADH2 + 2 H+ + IscU with two bound [2Fe-2S] clusters -> FAD + IscU with bound [4Fe-4S] cluster  (cytosol)
   Genes: WP_029096890.1

51. ISC [4Fe-4S] Transfer (I4FE4ST)
   4 H+ + IscU with bound [4Fe-4S] cluster -> [4Fe-4S] iron-sulfur cluster + IscU scaffold protein  (cytosol)
   Genes: WP_029096889.1 and WP_029096890.1

52. Iron-sulfur cluster damage (peroxide, spontaneous) (FESD1s)
   2 [4Fe-4S] iron-sulfur cluster + 2 H+ + Hydrogen peroxide -> 2 [3Fe-4S] damaged iron-sulfur cluster + 2 Fe3+ + 2 H2O  (cytosol)
   Genes: none (spontaneous)

53. Iron-sulfur cluster repair (FESR)
   [3Fe-4S] damaged iron-sulfur cluster + Fe2+ -> [4Fe-4S] iron-sulfur cluster  (cytosol)
   Genes: WP_029094347.1

54. Iron-sulfur cluster damage (nitrous oxide, spontaneous) (FESD2s)
   2 [4Fe-4S] iron-sulfur cluster + 2 H+ + 2 Nitric oxide -> 2 [3Fe-4S] damaged iron-sulfur cluster + 2 Fe3+ + H2O + Nitrous oxide  (cytosol)
   Genes: none (spontaneous)

55. Fe(III) reduction (FE3Ri)
   FADH2 + 2 Fe3+ -> FAD + 2 Fe2+ + 2 H+  (cytosol)
   Genes: WP_029093919.1

56. Ferrochelatase (FCLT), EC 4.99.1.1
   Fe2+ + Protoporphyrin -> 2 H+ + Protoheme  (cytosol)
   Genes: WP_029095458.1

57. Sirohydrochlorin ferrochelatase (SHCHF), EC 4.99.1.4
   Fe2+ + Sirohydrochlorin -> 3 H+ + Siroheme  (cytosol)
   Genes: WP_029095527.1 or WP_029096501.1

58. Lipoate synthase (LIPOS)
   [4Fe-4S] iron-sulfur cluster + 2 S-Adenosyl-L-methionine + H+ + NAD+ + Octanoate (protein bound) -> [2Fe-2S] iron-sulfur cluster + 2 5'-Deoxyadenosine + 2 Fe2+ + Lipoate (protein bound) + 2 L-Methionine + NADH  (cytosol)
   Genes: WP_029093979.1

59. Biotin synthase (BTS5)
   [2Fe-2S] iron-sulfur cluster + S-Adenosyl-L-methionine + Dethiobiotin -> [2Fe-1S] desulfurated iron-sulfur cluster + Biotin + 5'-Deoxyadenosine + H+ + L-Methionine  (cytosol)
   Genes: WP_029094997.1

60. Biotin synthase (BTS3r), EC 2.8.1.6
   Dethiobiotin + 2 Sulfur <-> Biotin + Hydrogen sulfide  (cytosol)

61. 5'-deoxyadenosine nuclosidase (5DOAN)
   5'-Deoxyadenosine + H2O -> 5'-deoxyribose + Adenine  (cytosol)
   Genes: WP_029093168.1

62. ISC [2Fe-2S] Transfer (I2FE2ST)
   4 H+ + IscU with bound [2Fe-2S] cluster -> [2Fe-2S] iron-sulfur cluster + IscU scaffold protein  (cytosol)
   Genes: WP_029096889.1 and WP_029096890.1

63. MoaD sulfuration (nadh, assumed) (MOADSUx)
   IscS with bound sulfur + MoaD Protein with bound AMP + NADH -> AMP + IscS sulfur acceptor protein + MoaD Protein with thiocarboxylate + NAD+  (cytosol)
   Genes: WP_029094071.1 and WP_029096891.1

64. Molybdopterin synthase (MPTS)
   Cyclic pyranopterin monophosphate + Cu2+ + 2 MoaD Protein with thiocarboxylate -> 5 H+ + 2 MoaD Protein with carboxylate + Molybdopterin  (cytosol)
   Genes: WP_029094071.1 and WP_029094072.1

65. Molybdopterin synthase sulfurylase (MPTSS)
   ATP + H+ + MoaD Protein with carboxylate -> MoaD Protein with bound AMP + Diphosphate  (cytosol)
   Genes: WP_029093600.1

66. Molybdopterin adenylyltransferase (MPTAT), EC 2.7.7.75
   ATP + H+ + Molybdopterin -> Adenylated molybdopterin + Diphosphate  (cytosol)
   Genes: WP_029093023.1 or WP_029094069.1

67. Bis-molybdenum cofactor synthase (BMOCOS)
   Molybdenum cofactor + Adenylated molybdopterin -> AMP + Bis-molybdenum cofactor + Cu2+  (cytosol)
   Genes: WP_029093601.1

68. Bis-molybdopterin guanine dinucleotide synthase (single GDP) (BMOGDS1)
   Bis-molybdenum cofactor + GTP + H+ -> Bis-molybdopterin mono-guanine dinucleotide + Diphosphate  (cytosol)
   Genes: WP_029095111.1 or (WP_029095111.1 and WP_036016124.1)

69. Bis-molybdopterin guanine dinucleotide synthase (BMOGDS2)
   Bis-molybdopterin mono-guanine dinucleotide + GTP + H+ -> Bis-molybdopterin guanine dinucleotide + Diphosphate  (cytosol)
   Genes: WP_029095111.1 or (WP_029095111.1 and WP_036016124.1)

70. Molybdenum cofactor synthase (MOCOS)
   2 H+ + Molybdate + Adenylated molybdopterin -> AMP + Cu2+ + H2O + Molybdenum cofactor  (cytosol)
   Genes: WP_029093601.1

71. Gamma-glutamylcysteine synthetase (GLUCYS), EC 6.3.2.2
   ATP + L-Cysteine + L-Glutamate -> ADP + Gamma-L-Glutamyl-L-cysteine + H+ + Phosphate  (cytosol)
   Genes: WP_029096711.1

72. Glutathione synthetase (GTHS), EC 6.3.2.3
   ATP + Gamma-L-Glutamyl-L-cysteine + Glycine -> ADP + Reduced glutathione + H+ + Phosphate  (cytosol)
   Genes: WP_029096252.1

73. Formaldehyde glutathione ligase (spontaneous) (FALGTHLs), EC 4.4.1.22
   Formaldehyde + Reduced glutathione <-> Hydroxymethylglutathione  (cytosol)
   Genes: none (spontaneous)

74. Formaldehyde dehydrogenase (FALDH2), EC 1.1.1, 1.1.1.284
   Hydroxymethylglutathione + NAD+ <-> S-Formylglutathione + H+ + NADH  (cytosol)
   Genes: WP_029093627.1

75. S-Formylglutathione hydralase (SFGTHi), EC 3.1.2.12
   S-Formylglutathione + H2O -> Formate + Reduced glutathione + H+  (cytosol)
   Genes: WP_036015207.1

76. Glutathione oxidoreductase (GTHOr), EC 1.8.1.7
   Oxidized glutathione + H+ + NADPH <-> 2 Reduced glutathione + NADP+  (cytosol)
   Genes: WP_029093945.1

77. Glutamyl-tRNA synthetase (GLUTRS), EC 6.1.1.24
   ATP + L-Glutamate + TRNA (Glu) -> AMP + L-Glutamyl-tRNA(Glu) + Diphosphate  (cytosol)
   Genes: WP_029096729.1

78. Glutamyl-tRNA reductase (GLUTRR), EC 1.2.1.70
   L-Glutamyl-tRNA(Glu) + H+ + NADPH -> L-Glutamate 1-semialdehyde + NADP+ + TRNA (Glu)  (cytosol)
   Genes: WP_029092694.1

79. Glutamate-1-semialdehyde aminotransferase (G1SAT), EC 5.4.3.8
   L-Glutamate 1-semialdehyde <-> 5-Amino-4-oxopentanoate  (cytosol)
   Genes: WP_029093164.1

80. Porphobilinogen synthase (PPBNGS), EC 4.2.1.24
   2 5-Amino-4-oxopentanoate -> H+ + 2 H2O + Porphobilinogen  (cytosol)
   Genes: WP_029093923.1

81. Hydroxymethylbilane synthase (HMBS), EC 4.3.1.8
   H2O + 4 Porphobilinogen -> Hydroxymethylbilane + 4 Ammonium  (cytosol)
   Genes: WP_029095471.1

82. Uroporphyrinogen-III synthase (UPP3S), EC 4.2.1.75
   Hydroxymethylbilane -> H2O + Uroporphyrinogen III  (cytosol)
   Genes: WP_029095470.1 or WP_029096501.1

83. Uroporphyrinogen methyltransferase (UPP3MT), EC 2.1.1.107
   2 S-Adenosyl-L-methionine + Uroporphyrinogen III -> 2 S-Adenosyl-L-homocysteine + Dihydrosirohydrochlorin + H+  (cytosol)
   Genes: WP_029095469.1 or WP_029095527.1 or WP_029096501.1

84. Sirohydrochlorin dehydrogenase (NAD) (SHCHD2), EC 1.3.1.76
   Dihydrosirohydrochlorin + NAD+ -> H+ + NADH + Sirohydrochlorin  (cytosol)
   Genes: WP_029095527.1 or WP_029096501.1

85. Uroporphyrinogen decarboxylase (uroporphyrinogen III) (UPPDC1), EC 4.1.1.37
   4 H+ + Uroporphyrinogen III -> 4 CO2 + Coproporphyrinogen III  (cytosol)
   Genes: WP_029095654.1

86. Coproporphyrinogen oxidase (O2 required) (CPPPGO), EC 1.3.3.3
   Coproporphyrinogen III + 2 H+ + O2 -> 2 CO2 + 2 H2O + Protoporphyrinogen IX  (cytosol)
   Genes: WP_029092745.1

87. Protoporphyrinogen oxidase (aerobic) (PPPGO), EC 1.3.3.4
   1.5 O2 + Protoporphyrinogen IX -> 3 H2O + Protoporphyrin  (cytosol)
   Genes: WP_029092696.1 or WP_029095499.1

88. Protoporphyrinogen oxidase (anaerobic) (PPPGO3), EC 1.3.3.4
   3 Fumarate + Protoporphyrinogen IX -> Protoporphyrin + 3 Succinate  (cytosol)
   Genes: WP_029095499.1

89. Oxygen Independent coproporphyrinogen-III oxidase (CPPPGO2), EC 1.3.99.22
   2 S-Adenosyl-L-methionine + Coproporphyrinogen III -> 2 CO2 + 2 5'-Deoxyadenosine + 2 L-Methionine + Protoporphyrinogen IX  (cytosol)
   Genes: WP_029095133.1 or WP_029096241.1

90. O-Phospho-4-hydroxy-L-threonine:2-oxoglutarate aminotransferase (OHPBAT), EC 2.6.1.52
   L-Glutamate + 2-Oxo-3-hydroxy-4-phosphobutanoate <-> 2-Oxoglutarate + O-Phospho-4-hydroxy-L-threonine  (cytosol)
   Genes: WP_029093531.1

91. 2-succinyl-5-enolpyruvyl-6-hydroxy-3-cyclohexene-1-carboxylate synthase (SEPHCHCS), EC 2.2.1.9
   2-Oxoglutarate + H+ + Isochorismate -> 2-succinyl-5-enolpyruvyl-6-hydroxy-3-cyclohexene-1-carboxylate + CO2  (cytosol)
   Genes: WP_029094160.1

92. 2-succinyl-6-hydroxy-2,4-cyclohexadiene 1-carboxylate synthase (SHCHCS3), EC 4.2.99.20
   2-succinyl-5-enolpyruvyl-6-hydroxy-3-cyclohexene-1-carboxylate -> 2-Succinyl-6-hydroxy-2,4-cyclohexadiene-1-carboxylate + Pyruvate  (cytosol)
   Genes: WP_029094159.1

93. 4-Hydroxy-L-threonine synthase (4HTHRS), EC 4.2.3.1
   H2O + O-Phospho-4-hydroxy-L-threonine -> 4-Hydroxy-L-threonine + Phosphate  (cytosol)
   Genes: WP_029093020.1

94. 4-Hydroxy-L-threonine kinase (4HTHRK), EC 2.7.1
   4-Hydroxy-L-threonine + ATP -> ADP + H+ + O-Phospho-4-hydroxy-L-threonine  (cytosol)
   Genes: WP_029093019.1

95. S-adenosylmethione:2-demethylmenaquinone methyltransferase (AMMQT8_2)
   2-Demethylmenaquinone 8 + S-Adenosyl-L-methionine -> S-Adenosyl-L-homocysteine + H+ + Menaquinone 8  (cytosol)
   Genes: WP_029093930.1 or WP_029094977.1 or WP_029095427.1

96. 4-amino-2-methyl-5-phosphomethylpyrimidine synthetase (AMPMS)
   5-amino-1-(5-phospho-D-ribosyl)imidazole + H2O -> 4-Amino-2-methyl-5-phosphomethylpyrimidine + 2 Formate + 4 H+  (cytosol)
   Genes: WP_051323406.1

97. Phosphomethylpyrimidine kinase (PMPK), EC 2.7.4.7
   4-Amino-2-methyl-5-phosphomethylpyrimidine + ATP -> 2-Methyl-4-amino-5-hydroxymethylpyrimidine diphosphate + ADP  (cytosol)
   Genes: WP_029096816.1

98. 2-Methyl-4-amino-5-hydroxymethylpyrimidine diphosphatase (2MAHMP)
   2-Methyl-4-amino-5-hydroxymethylpyrimidine diphosphate + H2O -> 4-Amino-2-methyl-5-phosphomethylpyrimidine + H+ + Phosphate  (cytosol)
   Genes: WP_029094551.1

99. 4-amino-2-methyl-5-phosphomethylpyrimidine synthetase (AMPMS2)
   5-amino-1-(5-phospho-D-ribosyl)imidazole + H2O + NAD+ -> 4-Amino-2-methyl-5-phosphomethylpyrimidine + 2 Formate + 3 H+ + NADH  (cytosol)
   Genes: WP_051323406.1

100. Aspartate 1-decarboxylase (ASP1DC), EC 4.1.1.15
   L-Aspartate + H+ -> Beta-Alanine + CO2  (cytosol)
   Genes: WP_029092806.1 or WP_029095295.1

101. Pantothenate synthase (PANTS), EC 6.3.2.1
   Beta-Alanine + ATP + (R)-Pantoate -> AMP + H+ + (R)-Pantothenate + Diphosphate  (cytosol)
   Genes: WP_036014618.1

102. Pantothenate kinase (PNTK), EC 2.7.1.33
   ATP + (R)-Pantothenate -> D-4'-Phosphopantothenate + ADP + H+  (cytosol)
   Genes: WP_029096027.1

103. Phosphopantothenate-cysteine ligase (PPNCL2), EC 6.3.2.5
   D-4'-Phosphopantothenate + CTP + L-Cysteine -> N-((R)-4-Phosphopantothenoyl)-L-cysteine + CMP + H+ + Diphosphate  (cytosol)
   Genes: WP_029093264.1

104. Phosphopantothenoylcysteine decarboxylase (PPCDC), EC 4.1.1.36
   N-((R)-4-Phosphopantothenoyl)-L-cysteine + H+ -> CO2 + Pantetheine 4'-phosphate  (cytosol)
   Genes: WP_029093264.1

105. Pantetheine-phosphate adenylyltransferase (PTPATi), EC 2.7.7.3
   ATP + H+ + Pantetheine 4'-phosphate -> Dephospho-CoA + Diphosphate  (cytosol)
   Genes: WP_029093259.1

106. Dephospho-CoA kinase (DPCOAK), EC 2.7.1.24
   ATP + Dephospho-CoA -> ADP + CoA + H+  (cytosol)
   Genes: WP_029093137.1

107. Biotin synthase (ala-L producing) (BTS2)
   L-Cysteine + Dethiobiotin -> L-Alanine + Biotin + 2 H+  (cytosol)
   Genes: WP_029094997.1

108. Biotin synthase (BTS4), EC 2.8.1.6
   S-Adenosyl-L-methionine + Dethiobiotin + Sulfur -> Biotin + 5'-Deoxyadenosine + H+ + L-Methionine  (cytosol)
   Genes: WP_029094997.1

109. Cobinamide adenyltransferase (CBIAT), EC 2.5.1.17
   ATP + Cobinamide + H+ <-> Adenosyl cobinamide + Inorganic triphosphate  (cytosol)
   Genes: WP_036015226.1

110. Cob(I)alamin adenosyltransferase (CBLAT), EC 2.5.1.17
   ATP + Cob(I)alamin + H+ <-> Adenosylcobalamin + Inorganic triphosphate  (cytosol)
   Genes: WP_036015226.1

111. Cobinamide adenyltransferase (CBIAT_DELETE)
   ATP + Cobinamide + H2O -> Adenosyl cobinamide + Phosphate + Diphosphate  (cytosol)
   Genes: WP_036015226.1

112. Cob(I)alamin adenosyltransferase (CBLAT_DELETE), EC 2.5.1.17
   ATP + Cob(I)alamin + H2O -> Adenosylcobalamin + Phosphate + Diphosphate  (cytosol)
   Genes: WP_036015226.1

113. Chorismate pyruvate lyase (CHRPL), EC 4.1.3.40
   Chorismate -> 4-Hydroxybenzoate + Pyruvate  (cytosol)
   Genes: WP_036017158.1

114. Cyclic pyranopterin monophosphate synthase (CPMPS), EC 4.1.99.18
   GTP + H2O -> Cyclic pyranopterin monophosphate + Diphosphate  (cytosol)
   Genes: WP_029094068.1 and WP_029094070.1

115. 3,4-Dihydroxy-2-butanone-4-phosphate synthase (DB4PS), EC 4.1.99.12
   D-Ribulose 5-phosphate -> 3,4-dihydroxy-2-butanone 4-phosphate + Formate + H+  (cytosol)
   Genes: WP_029094751.1

116. Riboflavin synthase (RBFSa), EC 2.5.1.78
   4-(1-D-Ribitylamino)-5-aminouracil + 3,4-dihydroxy-2-butanone 4-phosphate -> 6,7-Dimethyl-8-(1-D-ribityl)lumazine + 2 H2O + Phosphate  (cytosol)
   Genes: WP_029092898.1

117. Riboflavin synthase (RBFSb), EC 2.5.1.9
   2 6,7-Dimethyl-8-(1-D-ribityl)lumazine -> 4-(1-D-Ribitylamino)-5-aminouracil + Riboflavin  (cytosol)
   Genes: WP_029094992.1

118. Flavin reductase (FLVR), EC 1.5.1.41
   H+ + NADPH + Riboflavin -> NADP+ + Reduced riboflavin  (cytosol)
   Genes: WP_029093919.1 or (WP_029095531.1 and WP_029095532.1)

119. Flavin reductase (NAD) (FLVRx), EC 1.5.1.41
   H+ + NADH + Riboflavin -> NAD+ + Reduced riboflavin  (cytosol)
   Genes: WP_029093919.1

120. Riboflavin kinase (RBFK), EC 2.7.1.26
   ATP + Riboflavin -> ADP + FMN + H+  (cytosol)
   Genes: WP_029092711.1 or WP_029093029.1

121. FMN adenylyltransferase (FMNAT), EC 2.7.7.2
   ATP + FMN + H+ -> FAD + Diphosphate  (cytosol)
   Genes: WP_029093029.1

122. FMN reductase (FMNRx), EC 1.5.1.42
   FMN + H+ + NADH -> Reduced FMN + NAD+  (cytosol)
   Genes: WP_029092822.1 or WP_029093919.1 or WP_029096268.1

123. FMN reductase (FMNRx2), EC 1.5.1.39
   FMN + H+ + NADPH -> Reduced FMN + NADP+  (cytosol)
   Genes: WP_029093919.1 or WP_029096268.1 or (WP_029095531.1 and WP_029095532.1)

124. 1-Deoxy-D-xylulose kinase (DXYLK), EC 2.7.1
   ATP + 1-deoxy-D-xylulose -> ADP + 1-deoxy-D-xylulose 5-phosphate + H+  (cytosol)
   Genes: WP_029093374.1

125. Erythrose 4-phosphate dehydrogenase (E4PD), EC 1.2.1.72
   D-Erythrose 4-phosphate + H2O + NAD+ <-> 4-Phospho-D-erythronate + 2 H+ + NADH  (cytosol)
   Genes: WP_029093496.1 or WP_051323565.1

126. Erythronate 4-phosphate (4per) dehydrogenase (PERD), EC 1.1.1.290
   4-Phospho-D-erythronate + NAD+ <-> H+ + NADH + 2-Oxo-3-hydroxy-4-phosphobutanoate  (cytosol)
   Genes: WP_029094960.1

127. FAD reductase (FADRx), EC 1.5.1.45
   FAD + H+ + NADH -> FADH2 + NAD+  (cytosol)
   Genes: WP_029093919.1 or WP_029094893.1 or WP_051323566.1

128. FAD reductase (FADRx2), EC 1.5.1.45
   FAD + H+ + NADPH -> FADH2 + NADP+  (cytosol)
   Genes: WP_029095531.1 and WP_029095532.1

129. GDP diphosphokinase (GDPDPK), EC 2.7.6.5
   ATP + GDP -> AMP + H+ + Guanosine 3',5'-bis(diphosphate)  (cytosol)
   Genes: WP_029093749.1 or WP_029096602.1

130. Guanosine-3',5'-bis(diphosphate) 3'-diphosphatase (PPGPPDP), EC 3.1.7.2
   H2O + Guanosine 3',5'-bis(diphosphate) -> GDP + Diphosphate  (cytosol)
   Genes: WP_029093749.1

131. Glutathione hydralase (periplasmic) (GTHRDHpp), EC 3.4.19, 3.4.19.13
   Reduced glutathione + H2O -> Cys-Gly + L-Glutamate  (periplasm)
   Genes: WP_029093767.1

132. GTP cyclohydrolase I (GTPCI), EC 3.5.4.16
   GTP + H2O -> 2-Amino-4-hydroxy-6-(erythro-1,2,3-trihydroxypropyl)dihydropteridine triphosphate + Formate + H+  (cytosol)
   Genes: WP_029093602.1

133. Dihydroneopterin triphosphate pyrophosphatase (DNTPPA), EC 3.6.1.67
   2-Amino-4-hydroxy-6-(erythro-1,2,3-trihydroxypropyl)dihydropteridine triphosphate + H2O -> Dihydroneopterin monophosphate + H+ + Diphosphate  (cytosol)
   Genes: WP_029094256.1 or WP_029094388.1 or WP_029095485.1 or WP_084166951.1

134. Dihydroneopterin monophosphate dephosphorylase (DNMPPA), EC 3.6.1.-
   Dihydroneopterin monophosphate + H2O -> Dihydroneopterin + Phosphate  (cytosol)
   Genes: WP_029092871.1 or WP_029094322.1 or WP_029094388.1 or WP_029095485.1

135. Dihydroneopterin aldolase reversible (DHNPA2r), EC 4.1.2.25
   Dihydroneopterin <-> 6-hydroxymethyl dihydropterin + Glycolaldehyde  (cytosol)
   Genes: WP_029094739.1

136. 6-hydroxymethyl-dihydropterin pyrophosphokinase (HPPK2), EC 2.7.6.3
   6-hydroxymethyl dihydropterin + ATP -> 6-hydroxymethyl-dihydropterin pyrophosphate + AMP + H+  (cytosol)
   Genes: WP_029096828.1

137. GTP cyclohydrolase II (25drapp) (GTPCII2), EC 3.5.4.25
   GTP + 3 H2O -> 2,5-Diamino-6-(ribosylamino)-4-(3H)-pyrimidinone 5'-phosphate + Formate + 2 H+ + Diphosphate  (cytosol)
   Genes: WP_029095049.1

138. Diaminohydroxyphosphoribosylaminopryrimidine deaminase (25drapp) (DHPPDA2), EC 3.5.4.26
   2,5-Diamino-6-(ribosylamino)-4-(3H)-pyrimidinone 5'-phosphate + H+ + H2O -> 5-Amino-6-(5'-phosphoribosylamino)uracil + Ammonium  (cytosol)
   Genes: WP_029094993.1

139. 5-amino-6-(5-phosphoribosylamino)uracil reductase (APRAUR), EC 1.1.1.193
   5-Amino-6-(5'-phosphoribosylamino)uracil + H+ + NADPH -> 5-Amino-6-(5'-phosphoribitylamino)uracil + NADP+  (cytosol)
   Genes: WP_029094993.1

140. Pyrimidine phosphatase (PMDPHT), EC 3.1.3.-
   5-Amino-6-(5'-phosphoribitylamino)uracil + H2O -> 4-(1-D-Ribitylamino)-5-aminouracil + Phosphate  (cytosol)

141. GTP diphosphokinase (GTPDPK), EC 2.7.6.5
   ATP + GTP -> AMP + Guanosine 3'-diphosphate 5'-triphosphate + H+  (cytosol)
   Genes: WP_029096602.1 or WP_051323448.1

142. Guanosine 3'-diphosphate 5'-triphosphate 3'-diphosphatase (GDPTPDP), EC 3.1.7.2
   Guanosine 3'-diphosphate 5'-triphosphate + H2O -> GTP + Diphosphate  (cytosol)
   Genes: WP_029093749.1

143. Guanosine-5'-triphosphate,3'-diphosphate diphosphatase (GTPDPDP), EC 3.6.1.40
   Guanosine 3'-diphosphate 5'-triphosphate + H2O -> H+ + Phosphate + Guanosine 3',5'-bis(diphosphate)  (cytosol)
   Genes: WP_029093465.1 or WP_029095577.1

144. Hydroxyethylthiazole kinase (HETZK), EC 2.7.1.50
   4-Methyl-5-(2-hydroxyethyl)-thiazole + ATP -> 4-Methyl-5-(2-phosphoethyl)-thiazole + ADP + H+  (cytosol)
   Genes: WP_051323566.1

145. Hydroxymethylpyrimidine kinase (ATP) (HMPK1), EC 2.7.1.49
   4-Amino-5-hydroxymethyl-2-methylpyrimidine + ATP -> 4-Amino-2-methyl-5-phosphomethylpyrimidine + ADP + H+  (cytosol)
   Genes: WP_029095392.1 or WP_029096733.1 or WP_029096816.1

146. Isochorismate synthase (ICHORS), EC 5.4.4.2
   Chorismate <-> Isochorismate  (cytosol)
   Genes: WP_029094167.1

147. Lipoate-ATP adenylate transferase (LIPATPT), EC 2.7.7.63
   ATP + Lipoate -> Lipoyl-AMP + Diphosphate  (cytosol)
   Genes: WP_029095021.1

148. Lipoyl-adenylate protein ligase (LIPAMPL)
   Lipoyl-AMP -> AMP + Lipoate (protein bound)  (cytosol)
   Genes: WP_029095021.1

149. Lipoyl(octanoyl) transferase (LIPOCT)
   H+ + Octanoyl-ACP (n-C8:0ACP) -> Acyl carrier protein + Octanoate (protein bound)  (cytosol)
   Genes: WP_036015445.1

150. 3-methyl-2-oxobutanoate hydroxymethyltransferase (MOHMT), EC 2.1.2.11
   3-Methyl-2-oxobutanoate + H2O + 5,10-Methylenetetrahydrofolate -> 2-Dehydropantoate + 5,6,7,8-Tetrahydrofolate  (cytosol)
   Genes: WP_029092804.1

151. 2-dehydropantoate 2-reductase (DPR), EC 1.1.1.169
   2-Dehydropantoate + H+ + NADPH -> NADP+ + (R)-Pantoate  (cytosol)
   Genes: WP_029095573.1 or WP_029096376.1

152. NAD diphosphatase (NADDP), EC 3.6.1.9
   H2O + NAD+ -> AMP + 2 H+ + NMN  (cytosol)
   Genes: WP_029095655.1 or WP_029096731.1

153. Nicotinamide-nucleotide adenylyltransferase (NMNAT), EC 2.7.7.18
   ATP + H+ + NMN -> NAD+ + Diphosphate  (cytosol)
   Genes: WP_029093989.1 or WP_029094778.1

154. NAD kinase (NADK), EC 2.7.1.23
   ATP + NAD+ -> ADP + H+ + NADP+  (cytosol)
   Genes: WP_029096629.1

155. NAD synthase (nh3) (NADS1), EC 6.3.1.5
   ATP + Deamino-NAD+ + Ammonium -> AMP + H+ + NAD+ + Diphosphate  (cytosol)
   Genes: WP_029096903.1

156. Nmn hydrolysis (NMNR), EC 3.1.3.5
   H2O + NMN -> Phosphate + N Ribosylnicotinamide C11H15N2O5  (extracellular space)
   Genes: WP_029095531.1 or WP_029096597.1

157. Nicotinamidase (NNAM), EC 3.5.1.19
   H2O + Nicotinamide -> Nicotinate + Ammonium  (cytosol)
   Genes: WP_029093494.1 or WP_029094642.1

158. Nicotinic acid mononucleotide pyrophosphorylase (NAMNPP), EC 6.3.4.21
   ATP + H2O + Nicotinate + 5-Phospho-alpha-D-ribose 1-diphosphate -> ADP + Nicotinate D-ribonucleotide + Phosphate + Diphosphate  (cytosol)
   Genes: WP_029093509.1

159. Octanoate non-lipoylated apo domain ligase (OCTNLL)
   ATP + H+ + Octanoate (n-C8:0) -> AMP + Octanoate (protein bound) + Diphosphate  (cytosol)
   Genes: WP_029095021.1

160. Pyridoxamine kinase (PYDAMK), EC 2.7.1.35
   ATP + Pyridoxamine -> ADP + H+ + Pyridoxamine 5'-phosphate  (cytosol)
   Genes: WP_029095392.1

161. Ribosylnicotinamide kinase (RNMK), EC 2.7.1.22
   ATP + N Ribosylnicotinamide C11H15N2O5 -> ADP + H+ + NMN  (cytosol)
   Genes: WP_029095211.1

162. Thiamine kinase (TMK), EC 2.7.1.89
   ATP + Thiamin -> ADP + H+ + Thiamin monophosphate  (cytosol)
   Genes: WP_029094565.1

163. Tyrosine lyase (TYRL), EC 4.1.99.19
   S-Adenosyl-L-methionine + NADPH + L-Tyrosine -> P-Cresol + 5'-Deoxyadenosine + Dehydroglycine + H+ + L-Methionine + NADP+  (cytosol)
   Genes: WP_029095660.1